L-arginine biosynthesis in Aspergillus cristatus

Class: Amino-acid biosynthesis. Proteins placed by automatic annotation (unreviewed entries).

Sub-pathway: L-arginine from L-ornithine and carbamoyl phosphate
Step 3 of 3: argininosuccinate lyase (EC 4.3.2.1). Genes: SI65_09398 (A0A1E3B2K7)
  2-(N(omega)-L-arginino)succinate = fumarate + L-arginine [RHEA:24020]

Sub-pathway: N(2)-acetyl-L-ornithine from L-glutamate
Step 1 of 4: amino-acid N-acetyltransferase (EC 2.3.1.1). Genes: SI65_08109 (A0A1E3B6L7)
  L-glutamate + acetyl-CoA = N-acetyl-L-glutamate + CoA + H(+) [RHEA:24292]
Step 1 of 4: amino-acid N-acetyltransferase (EC 2.3.1.1); glutamate N-acetyltransferase (EC 2.3.1.35). Genes: SI65_09113 (A0A1E3B3H3)
  L-glutamate + acetyl-CoA = N-acetyl-L-glutamate + CoA + H(+) [RHEA:24292]
  N(2)-acetyl-L-ornithine + L-glutamate = N-acetyl-L-glutamate + L-ornithine [RHEA:15349]

Not placed at a step:
Other members. Genes: SI65_09500 (A0A1E3B246), SI65_08527 (A0A1E3B561), SI65_04128 (A0A1E3BJD0)
